CTP biosynthesis via salvage pathway in Bugula neritina

Class: Pyrimidine metabolism. Proteins placed by automatic annotation (unreviewed entries).

Sub-pathway: CTP from cytidine
Step 1 of 3: uridine/cytidine kinase (EC 2.7.1.48). Genes: EB796_018968 (A0A7J7J908)
  uridine + ATP = UMP + ADP + H(+) [RHEA:16825]
  cytidine + ATP = CMP + ADP + H(+) [RHEA:24674]
Step 1 of 3: uridine/cytidine kinase (EC 2.7.1.48). Genes: EB796_022272 (A0A7J7J032)
  cytidine + ATP = CMP + ADP + H(+) [RHEA:24674]
  uridine + ATP = UMP + ADP + H(+) [RHEA:16825]
